GDP-L-fucose biosynthesis I (from GDP-D-mannose)

Organism: Arabidopsis halleri
Source: AhalleriCyc enzyme list, placed on PMN pathways by enzyme name (computationally predicted pathway/genome database)

Identifier: PWY-66
Synonyms: GDP-L-fucose biosynthesis I (de novo synthesis)
Pathway class: GDP-sugar Biosynthesis
Linked pathways: GDP-α-D-mannose -> GDP-mannose biosynthesis; GDP-α-D-mannose -> GDP-mannose biosynthesis
Evidence in the reference record: experimental

Summary (from the reference record of this pathway):
General Information: L-Fucose is an important monosaccharide found in a diverse array of organisms. It is a carbohydrate component of bacterial lipopolysaccharides, mammalian and plant glycoproteins (such as the human antigenic glycoproteins or glycolipids of erythrocyte membranes) and various plant cell wall polysaccharides. It is found in xyloglucans and rhamnogalacturonans I and II. Fucosylation is performed by fucosyltransferases which require the activated form GDP-L-fucose (GDP-Fuc) as the donor substrate. The formation of UDP-Fuc occurs via two routes: a) a de novo synthesis route from GDP-D-mannose (this pathway), and b) a salvage pathway leading to the formation of UDP-Fuc from free L-fucose (GDP-L-fucose biosynthesis II (from L-fucose)). Key Notes on the Enzymes: The de novo synthesis of GDP-Fuc from GDP-D-mannose (GDP-Man) comprises three catalytic steps, a 4,6-dehydration, a 3,5-epimerization, and a 4-reduction. The first reaction step is catalyzed by GDP-D-mannose-4,6-dehydratase which involved the formation of the intermediate GDP-4-keto-6-deoxy-D-mannose. In Arabidopsis, the MUR1 encodes a protein which was shown to possess this catalytic activity. In Arabidopsis, E.coli and humans, the second and third reactions steps have been shown to be catalyzed by a single bifunctional polypeptide: GDP-4-keto-6-deoxymannose-3,5-epimerase-4-reductase [PMID 12881408, 9525924, 8910301]. The coexpression of Arabidopsis thaliana MUR1 and GER1 (encoding for GDP-4-keto-6-deoxymannose-3,5-epimerase-4-reductase) genes in yeast cells led to the production of GDP-Fuc from GDP-Man [PMID 12881408].

Steps:
1. GDP-α-D-mannose => GDP-4-dehydro-α-D-rhamnose + H2O (EC 4.2.1.47; GDPMANDEHYDRA-RXN)
   enzyme: GDP-mannose 4,6-dehydratase, encoded by Ah8G35460, Ah5G20580
2. GDP-4-dehydro-α-D-rhamnose => GDP-4-dehydro-6-deoxy-β-L-galactose (EC 5; FCLEPIM-RXN)
   enzyme: GDP-L-fucose synthase, encoded by Ah2G24390, Ah1G20770
3. GDP-4-dehydro-6-deoxy-β-L-galactose + NADPH + H+ => GDP-β-L-fucose + NADP+ (EC 1; FCLREDUCT-RXN)
   enzyme: GDP-L-fucose synthase, encoded by Ah2G24390, Ah1G20770

Genes (4): Ah8G35460, Ah5G20580, Ah2G24390, Ah1G20770
